Steroid biosynthesis in Mycobacterium attenuatum
Subsystem of 2341084.3 (emmamglass/ProbioticsAndWomensHealth), a genome-scale metabolic model of Mycobacterium attenuatum. It holds 11 reactions and 2 genes.
The model file names no subsystems; reactions are grouped by the subsystem or pathway that their identifiers have in BiGG, VMH, KEGG or MetaCyc, so a group may be only a fragment of its pathway.
Identifiers like hch:HCH_01597 are KEGG genes, often of other species, which seem to stand in for this genome's matching genes.

1. 5alpha-cholest-7-en-3beta-ol, NAD(P)H:oxygen 5-oxidoreductase, EC 1.14.21.6
   Episterol + NADP <=> 5-Dehydroepisterol + NADPH + H+  (cytosol)
   Genes: hch:HCH_01597

2. R07491, EC 1.14.21.6, 1.3.3.-
   Episterol <=> 2 H+ + 5-Dehydroepisterol  (cytosol)
   Genes: hch:HCH_01597

3. rxn07317, EC 1.14.21.6
   delta7-Avenasterol <=> 5-Dehydroavenasterol + 2 H+  (cytosol)
   Genes: hch:HCH_01597

4. Delta7-Sterol-C5(6)-Desaturase, EC 1.14.21.6
   Lathosterol + NADPH + O2 + H+ => Provitamin D3 + 2 H2O + NADP  (cytosol)
   Genes: hch:HCH_01597

5. rxn11682, EC 1.3.1.72
   7-Dehydrodesmosterol + NADPH + H+ <=> NADP + Provitamin D3  (cytosol)
   Genes: puv:PUV_14270

6. rxn07319, EC 1.3.1.72
   Isofucosterol + NADPH + H+ <=> Sitosterol + NADP  (cytosol)
   Genes: puv:PUV_14270

7. lanosterol delta24-reductase, EC 1.3.1.72
   NADPH + H+ + Lanosterol <=> 24,25-Dihydrolanosterol + NADP  (cytosol)
   Genes: puv:PUV_14270

8. RXN66-28, EC 1.3.1.72
   Desmosterol + NADPH + H+ <=> NADP + Cholesterol  (cytosol)
   Genes: puv:PUV_14270

9. R07493, EC 1.3.1.72
   24-Methylenecholesterol + NADPH + H+ <=> Campesterol + NADP  (cytosol)
   Genes: puv:PUV_14270

10. rxn03007, EC 1.3.1.72
   Zymostenol + NADP <=> Zymosterol + NADPH + H+  (cytosol)
   Genes: puv:PUV_14270

11. rxn11681, EC 1.3.1.72
   14-Demethyllanosterol + NADPH + H+ <=> 4,4-Dimethyl-5alpha-cholesta-8-en-3beta-ol + NADP  (cytosol)
   Genes: puv:PUV_14270